A KEGG organism pathway
Organism: Columba livia (rock pigeon) (Eukaryotes > Animals > Birds > other Neoaves)
The steps and any description are KEGG's general ones. This genome's genes are matched to them by orthology.

Genes:
- ATP6V0A1 (102089335): V-type proton ATPase 116 kDa subunit a isoform X6 [K02154]
- ATP6V0A2 (102089604): V-type proton ATPase 116 kDa subunit a [K02154]
- ATP6V0A4 (102090200): V-type proton ATPase 116 kDa subunit a [K02154]
- TCIRG1 (102096711): LOW QUALITY PROTEIN: V-type proton ATPase 116 kDa subunit a [K02154]
- ATP6V0D2 (102084886): V-type proton ATPase subunit d 2 [K02146]
- ATP6V0D1 (102085442): V-type proton ATPase subunit d 1 [K02146]
- ATP6V1H (102085685): V-type proton ATPase subunit H [K02144]
- ATP6AP1 (102094787): V-type proton ATPase subunit S1 [K03662]
- ATP6V0C (102086114): V-type proton ATPase 16 kDa proteolipid subunit [K02155]
- ATP6V0B (102088861): V-type proton ATPase 21 kDa proteolipid subunit [K03661]
- DMXL1 (102084968): dmX-like protein 1 isoform X4 [K24155]
- DMXL2 (102092489): dmX-like protein 2 isoform X1 [K24155]
- WDR7 (102095945): LOW QUALITY PROTEIN: WD repeat-containing protein 7 [K24738]
- NCOA7 (102085934): LOW QUALITY PROTEIN: nuclear receptor coactivator 7 [K25442]
- CTSA (102087924): lysosomal protective protein [K13289; EC 3.4.16.5]
- CTSB (102084749): cathepsin [K01363; EC 3.4.22.1]
- CTSC (102095055): dipeptidyl peptidase 1 [K01275; EC 3.4.14.1]

The pathway described above: Lysosome - Columba livia (rock pigeon)
KEGG pathway clv04142
Class: Cellular Processes > Transport and catabolism

Lysosomes are membrane-delimited organelles in animal cells serving as the cell's main digestive compartment to which all sorts of macromolecules are delivered for degradation. They contain more than 40 hydrolases in an acidic environment (pH of about 5). After synthesis in the ER, lysosomal enzymes are decorated with mannose-6-phosphate residues, which are recognized by mannose-6-phosphate receptors in the trans-Golgi network. They are packaged into clathrin-coated vesicles and are transported to late endosomes. Substances for digestion are acquired by the lysosomes via a series of processes including endocytosis, phagocytosis, and autophagy.
